Organism: Cenchrus purpureus
Source: MapMan bin assignment (PLAZA 5.0)

Genes assigned to this bin (2):
- GWHGAORA055175
- GWHGAORA026838

MapMan bin: Phytohormone action > brassinosteroid > biosynthesis > steroid 22-alpha-hydroxylase (DWF4)
Identifier: 11.3.1.1
Parent bin: Phytohormone action > brassinosteroid > biosynthesis
